Organism: Micromonospora deserti. Proteins placed by automatic annotation (unreviewed entries).

Sub-pathway: 2-oxobutanoate from pyruvate
Step 1 of 3: (R)-citramalate synthase (EC 2.3.3.21). Genes: C1I99_15040 (A0A2W2DAB4)
  pyruvate + acetyl-CoA + H2O = (3R)-citramalate + CoA + H(+) [RHEA:19045]

Sub-pathway: L-isoleucine from 2-oxobutanoate
Step 1 of 4: acetolactate synthase (EC 2.2.1.6). Genes: C1I99_14985 (A0A2W2CIG3), C1I99_14980 (A0A2W2DAA6)
  2 pyruvate + H(+) = (2S)-2-acetolactate + CO2 [RHEA:25249]
Step 2 of 4: ketol-acid reductoisomerase (NADP(+)) (EC 1.1.1.86); ketol-acid reductoisomerase [NAD(P)(+)] (EC 1.1.1.383). Genes: ilvC (C1I99_14990, A0A2W2CEE2)
  (2R)-2,3-dihydroxy-3-methylbutanoate + NADP(+) = (2S)-2-acetolactate + NADPH + H(+) [RHEA:22068]
  (2R,3R)-2,3-dihydroxy-3-methylpentanoate + NADP(+) = (S)-2-ethyl-2-hydroxy-3-oxobutanoate + NADPH + H(+) [RHEA:13493]
Step 3 of 4: dihydroxy-acid dehydratase (EC 4.2.1.9). Genes: ilvD (C1I99_20795, A0A2W2CJQ5)
  (2R,3R)-2,3-dihydroxy-3-methylpentanoate = (S)-3-methyl-2-oxopentanoate + H2O [RHEA:27694]
  (2R)-2,3-dihydroxy-3-methylbutanoate = 3-methyl-2-oxobutanoate + H2O [RHEA:24809]
Step 4 of 4: branched-chain-amino-acid transaminase (EC 2.6.1.42). Genes: C1I99_15015 (A0A2W2DKL7)
  L-valine + 2-oxoglutarate = 3-methyl-2-oxobutanoate + L-glutamate [RHEA:24813]
  L-leucine + 2-oxoglutarate = 4-methyl-2-oxopentanoate + L-glutamate [RHEA:18321]
  L-isoleucine + 2-oxoglutarate = (S)-3-methyl-2-oxopentanoate + L-glutamate [RHEA:24801]

Pathway: L-isoleucine biosynthesis (amino-acid biosynthesis) in Micromonospora deserti.
